Vitamin B6 metabolism - Helicobacter acinonychis
KEGG pathway hac00750
Organism: Helicobacter acinonychis (Prokaryotes > Bacteria > Campylobacterota > Helicobacter)
Genes are placed on KEGG's reference pathway by orthology. The organism may not use every step.
Class: Metabolism > Metabolism of cofactors and vitamins

Reactions:
O-Phospho-4-hydroxy-L-threonine => 2-Amino-3-oxo-4-phosphonooxybutyrate. O-Phospho-4-hydroxy-L-threonine + NAD+ <=> 2-Amino-3-oxo-4-phosphonooxybutyrate + NADH + H+ (R05681, EC 1.1.1.262). Catalysed by 4-hydroxythreonine-4-phosphate dehydrogenase: pdxA (Hac_0032).
2-Amino-3-oxo-4-phosphonooxybutyrate => 3-Amino-2-oxopropyl phosphate. 2-Amino-3-oxo-4-phosphonooxybutyrate <=> 3-Amino-2-oxopropyl phosphate + CO2 (R07406, EC 1.1.1.262). Catalysed by 4-hydroxythreonine-4-phosphate dehydrogenase: pdxA.
3-Amino-2-oxopropyl phosphate => Pyridoxine phosphate. 3-Amino-2-oxopropyl phosphate + 1-Deoxy-D-xylulose 5-phosphate <=> Pyridoxine phosphate + Orthophosphate + 2 H2O (R05838, EC 2.6.99.2). Catalysed by pyridoxine 5-phosphate synthase: pdxJ (Hac_0031).
O-Phospho-4-hydroxy-L-threonine => 4-Hydroxy-L-threonine. O-Phospho-4-hydroxy-L-threonine + H2O <=> 4-Hydroxy-L-threonine + Orthophosphate (R05086, EC 4.2.3.1). Catalysed by threonine synthase: thrC (Hac_1479).
